Rhodococcus_sp__Leaf225_SEED_model (roschlec/phdproject), a genome-scale metabolic model of Rhodococcus sp. Leaf225: subsystems with one or two reactions
The model file names no subsystems; reactions are grouped by the subsystem or pathway that their identifiers have in BiGG, VMH, KEGG or MetaCyc, so a group may be only a fragment of its pathway.

Biosynthesis of siderophore group nonribosomal peptides
- H2O + Isochorismate => Pyruvate + 2,3-Dihydroxy-2,3-dihydrobenzoate in the cytosol_0. Isochorismate pyruvate-hydrolase (EC 3.3.2.1), encoded by fig|1736300.4.peg.3554.
- Isochorismate => Pyruvate + SALC in the cytosol_0. isochorismate pyruvate lyase salicylate forming (EC 4.2.99.21), encoded by fig|1736300.4.peg.1209.

Flavone and flavonol biosynthesis
- UDP-apiose + Cosmetin <=> UDP + Apiin in the cytosol_0. UDP apiose apigenin 7 O beta D glucoside 2 O beta D apiofuranosyltransferase (EC 2.4.2.25), encoded by fig|1736300.4.peg.3780.
- S-Adenosyl-L-methionine + Apigenin <=> S-Adenosyl-homocysteine + H+ + Acacetin in the cytosol_0. S Adenosyl L methionine 5 7 4 trihydroxyflavone 4 O methyltransferase (EC 2.1.1.75), encoded by fig|1736300.4.peg.2942 or fig|1736300.4.peg.557 or fig|1736300.4.peg.3656 or fig|1736300.4.peg.3799.

Limonene and pinene degradation
- H2O + NAD + trans-2-Methyl-5-isopropylhexa-2,5-dienal <=> NADH + 2 H+ + trans-2-Methyl-5-isopropylhexa-2,5-dienoic acid in the cytosol_0. trans-2-Methyl-5-isopropylhexa-2,5-dienal dehydrogenase (EC 1.2.1.-), encoded by fig|1736300.4.peg.3819.
- H2O + NAD + cis-2-Methyl-5-isopropylhexa-2,5-dienal <=> NADH + 2 H+ + cis-2-Methyl-5-isopropylhexa-2,5-dienoic acid in the cytosol_0. cis-2-Methyl-5-isopropylhexa-2,5-dienal dehydrogenase (EC 1.2.1.-), encoded by fig|1736300.4.peg.3819.

Caprolactam degradation
- H+ + 6-Oxohexanoate <=> H2O + Cyclohexan-1,2-dione in the cytosol_0. cyclohexane 1 2 dione acylhydrolase decyclizing (EC 3.7.1.11), encoded by fig|1736300.4.peg.3563.
- H2O + O2 + Cyclohexanamine <=> NH3 + H2O2 + Cyclohexanone in the cytosol_0. Cyclohexylamine:oxygen oxidoreductase (deaminating) (EC 1.4.3.12), encoded by fig|1736300.4.peg.2952.

superpathway of purines degradation in plants
- H2O + H+ + Guanosine <=> NH3 + Xanthosine in the cytosol_0. Guanosine aminohydrolase (EC 3.5.4.15), encoded by fig|1736300.4.peg.2963.

(aminomethyl)phosphonate degradation
- H2O + PPi => 2 Phosphate + H+ in the cytosol_0. diphosphate phosphohydrolase (EC 3.6.1.1), encoded by fig|1736300.4.peg.3969.

kievitone detoxification
- Kievitone hydrate <=> H2O + Kievitone in the cytosol_0. Kievitone-hydrate hydro-lyase (EC 4.2.1.95), encoded by fig|1736300.4.peg.2218.

iron reduction and absorption
- NAD + H+ + 2 Fe2+ <=> NADH + 2 fe3 in the cytosol_0. Fe2 plus NAD plus oxidoreductase (EC 1.16.1.7), encoded by fig|1736300.4.peg.1225.

pyruvate fermentation to opines
- H2O + NAD + beta-Alanopine <=> NADH + Pyruvate + H+ + beta-Alanine in the cytosol_0. N D 1 carboxyethyl beta alanine NAD plus oxidoreductase beta alanine forming (EC 1.5.1.26), encoded by fig|1736300.4.peg.4006 or fig|1736300.4.peg.40 or fig|1736300.4.peg.816 or fig|1736300.4.peg.2406 or fig|1736300.4.peg.171 or fig|1736300.4.peg.2111 or fig|1736300.4.peg.314 or fig|1736300.4.peg.3729 or fig|1736300.4.peg.2110.

Carbon fixation pathways in prokaryotes
- (3S)-Citryl-CoA <=> Acetyl-CoA + Oxaloacetate + H+ in the cytosol_0. 3S citryl CoA oxaloacetate lyase acetyl CoA forming (EC 4.1.3.34), encoded by fig|1736300.4.peg.190 or fig|1736300.4.peg.747.
- Fumarate + FADH2 => FAD + Succinate + H+ in the cytosol_0. Succinate:(acceptor) oxidoreductase (EC 1.3.99.1), encoded by fig|1736300.4.peg.2771 or (fig|1736300.4.peg.2769 and fig|1736300.4.peg.2770 and unknown gene) or (fig|1736300.4.peg.865 or fig|1736300.4.peg.1093).

Steroid degradation
- O2 + Cholesterol <=> H2O2 + Cholestenone in the cytosol_0. Cholesterol:oxygen oxidoreductase (EC 1.1.3.6), encoded by fig|1736300.4.peg.1861.

poly(ribitol phosphate) wall teichoic acid biosynthesis I (B. subtilis)
- UDP-N-acetyl-D-mannosamine + Undecaprenyl diphospho N-acetyl-glucosamine <=> UDP + N-Acetyl-beta-D-mannosaminyl-1,4-N-acetyl-D- glucosaminyldiphosphoundecaprenol in the cytosol_0. UDP N acetyl D mannosamine N acetyl beta D glucosaminyldiphosphoundecaprenol beta 1 4 N acetylmannosaminyltransferase (EC 2.4.1.187), encoded by fig|1736300.4.peg.1312.

Steroid biosynthesis
- S-Adenosyl-L-methionine + Cycloartenol <=> S-Adenosyl-homocysteine + H+ + 24-Methylenecycloartanol in the cytosol_0. rxn07312 (EC 2.1.1.41), encoded by fig|1736300.4.peg.315.
- S-Adenosyl-L-methionine + Zymosterol <=> S-Adenosyl-homocysteine + H+ + Fecosterol in the cytosol_0. S-Adenosyl-L-methionine:zymosterol C-methyltransferase (EC 2.1.1.41), encoded by fig|1736300.4.peg.315.

Cyanoamino acid metabolism
- L-Glutamate + L-3-Cyanoalanine <=> H2O + gamma-Glutamyl-beta-cyanoalanine in the cytosol_0. (5-Glutamyl)-peptide:amino-acid 5-glutamyltransferase (EC 2.3.2.2), encoded by fig|1736300.4.peg.2260.
- (Z)-Phenylacetaldehyde oxime <=> H2O + Benzyl cyanide in the cytosol_0. (Z)-phenylacetaldehyde-oxime hydro-lyase (EC 4.99.1.7), encoded by fig|1736300.4.peg.1878.

fructan biosynthesis
- 2 Sucrose <=> D-Glucose + 1F-beta-D-Fructosylsucrose in the cytosol_0. sucrose sucrose 1 beta D fructosyltransferase (EC 2.4.1.99), encoded by fig|1736300.4.peg.3519.

glycerol degradation I
- Glycerol [cytosol_0] <=> Glycerol [extracellular_0]. glycerol transport in/out via diffusion reversible, encoded by fig|1736300.4.peg.1125.

citrate lyase activation
- ATP + Dephospho-CoA <=> Adenine + 2'-(5''-triphosphoribosyl)-3'-dephospho-CoA in the cytosol_0. ATP 3 dephospho CoA 5 triphosphoribosyltransferase (EC 2.4.2.52, 2.7.8.25), encoded by fig|1736300.4.peg.2283 or fig|1736300.4.peg.2782.

Butirosin and neomycin biosynthesis
- NADH + FMN + 2 H+ => NAD + FMNH2 in the cytosol_0. FMNH2:NAD+ oxidoreductase (EC 1.5.1.-, 1.5.1.29, 1.5.1.39), encoded by fig|1736300.4.peg.3691.

Sphingolipid metabolism
- Neu5Ac + Cerebroside <=> H2O + GM4 in the cytosol_0. Acylneuraminyl hydrolase (EC 3.2.1.18), encoded by fig|1736300.4.peg.1584.

superpathway of phospholipid biosynthesis I (bacteria)
- Glycerol-3-phosphate + strcoa => CoA + 1-octadecanoyl-sn-glycerol 3-phosphate in the cytosol_0. acyl CoA sn glycerol 3 phosphate 1 O acyltransferase (EC 2.3.1.15), encoded by fig|1736300.4.peg.1212.

Isoquinoline alkaloid biosynthesis
- S-Adenosyl-L-methionine + (S)-Coclaurine <=> S-Adenosyl-homocysteine + H+ + (S)-N-Methylcoclaurine in the cytosol_0. S-adenosyl-L-methionine:(S)-coclaurine-N-methyltransferase (EC 2.1.1.115, 2.1.1.140), encoded by fig|1736300.4.peg.2462.

Clavulanic acid biosynthesis
- L-Arginine + Glyceraldehyde3-phosphate <=> Phosphate + H+ + L-N2-(2-Carboxyethyl)arginine in the cytosol_0. rxn03762 (EC 2.5.1.66), encoded by fig|1736300.4.peg.2729.

acetyl-CoA fermentation to butanoate II
- NADP + 3-Hydroxybutanoyl-CoA <=> NADPH + 2 H+ + Acetoacetyl-CoA in the cytosol_0. (S)-3-Hydroxybutanoyl-CoA:NADP+ oxidoreductase (EC 1.1.1.157, 1.1.1.36), encoded by fig|1736300.4.peg.4408 or fig|1736300.4.peg.1473.

1,3-propanediol biosynthesis (engineered)
- D-Glucose [extracellular_0] + H+ [extracellular_0] <=> D-Glucose [cytosol_0] + H+ [cytosol_0]. D-glucose transport in via proton symport, encoded by fig|1736300.4.peg.2657.

Ether lipid metabolism
- CMP + 2 H+ + Plasmenylethanolamine <=> CDPethanolamine + 1-Alkenyl-2-acylglycerol in the cytosol_0. rxn07261 (EC 2.7.8.1), encoded by fig|1736300.4.peg.3381.
- CDPethanolamine + 1-Alkyl-2-acylglycerol <=> CMP + 2 H+ + 1-Alkyl-2-acylglycerophosphoethanolamine in the cytosol_0. CDPethanolamine 1 alkyl 2 acylglycerol ethanolaminephosphotransferase (EC 2.7.8.1), encoded by fig|1736300.4.peg.3381.

succinoglycan biosynthesis
- UDP-galactose + Undecaprenylphosphate <=> UMP + alpha-D-Galactosyl-diphosphoundecaprenol in the cytosol_0. UDP galactose:undecaprenyl-phosphate galactose phosphotransferase (EC 2.7.8.6), encoded by fig|1736300.4.peg.4220 or fig|1736300.4.peg.372 or fig|1736300.4.peg.4151.

Indole alkaloid biosynthesis
- S-Adenosyl-L-methionine + 16-Methoxy-2,3-dihydro-3-hydroxytabersonine <=> S-Adenosyl-homocysteine + H+ + Deacetoxyvindoline in the cytosol_0. S Adenosyl L methionine 16 methoxy 2 3 dihydro 3 hydroxytabersonine N methyltransferase (EC 2.1.1.99), encoded by fig|1736300.4.peg.3310.

D-Arginine and D-ornithine metabolism
- Ornithine <=> D-Ornithine in the cytosol_0. ornithine racemase (EC 5.1.1.10, 5.1.1.12, 5.1.1.9), encoded by fig|1736300.4.peg.3795 or fig|1736300.4.peg.2352.
- L-Arginine <=> D-Arginine in the cytosol_0. arginine racemase (EC 5.1.1.9), encoded by fig|1736300.4.peg.2352 or fig|1736300.4.peg.3795.

Selenocompound metabolism
- H+ + Selenophosphate + L-Seryl-tRNA(Sec) <=> Phosphate + L-Selenocysteinyl-tRNA(Sec) in the cytosol_0. selenophosphate L seryl tRNASec selenium transferase (EC 2.9.1.1), encoded by fig|1736300.4.peg.1161.

superoxide radicals degradation
- 2 H+ + 2 O2- => O2 + H2O2 in the cytosol_0. Superoxide:superoxide oxidoreductase (EC 1.15.1.1), encoded by (fig|1736300.4.peg.2597 or fig|1736300.4.peg.1393) or fig|1736300.4.peg.892.

superpathway of chorismate metabolism
- H2O + GTP => Formate + H+ + 7,8-Dihydroneopterin 3'-triphosphate in the cytosol_0. GTP 7,8-8,9-dihydrolase (EC 3.5.4.16), encoded by fig|1736300.4.peg.3977.
- 1-4-Dihydroxy-2-naphthoate + Farnesylfarnesylgeraniol => PPi + 2-Demethylmenaquinol 8 + CO2 in the cytosol_0. 1,4-dihydroxy-2-naphthoate octaprenyltransferase (EC 2.5.1.74), encoded by unknown gene.

TCA cycle VII (acetate-producers)
- L-Malate + Ubiquinone-8 => Oxaloacetate + Ubiquinol-8 in the cytosol_0. FAD dependent malate dehydrogenase (EC 1.1.5.4, 1.1.99.16), encoded by fig|1736300.4.peg.2511.

Diterpenoid biosynthesis
- NADPH + O2 + H+ + Taxa-4(20),11(12)-dien-5alpha-ol <=> H2O + NADP + Taxa-4(20),11(12)-dien-5alpha,13alpha-diol in the cytosol_0. Taxa 420 11 dien 5alpha ol NADPH oxygen oxidoreductase 13alpha hyroxylating (EC 1.14.13.77), encoded by fig|1736300.4.peg.2051.

Styrene degradation
- O2 + 3-Vinylcatechol <=> H+ + 2-Hydroxy-6-oxoocta-2,4,7-trienoate in the cytosol_0. rxn03704 (EC 1.13.11.2), encoded by fig|1736300.4.peg.802 or fig|1736300.4.peg.782 or fig|1736300.4.peg.806 or fig|1736300.4.peg.3574.
- H2O + Acrylamide => NH3 + Acrylate in the cytosol_0. AMID5 (EC 3.5.1.4), encoded by fig|1736300.4.peg.272 or fig|1736300.4.peg.1194 or fig|1736300.4.peg.1197.

rubber biosynthesis
- Isopentenyldiphosphate + Farnesyldiphosphate => PPi + H+ + trans,trans,cis-Geranylgeranyl diphosphate in the cytosol_0. Farnesyl diphosphate Isopentenyl diphosphate farnesyl cistransferase (EC 2.5.1.-), encoded by fig|1736300.4.peg.614 or fig|1736300.4.peg.3244.

sophoraflavanone G biosynthesis
- DMAPP + Leachianone G <=> PPi + H+ + Sophoraflavanone G in the cytosol_0. dimethylallyl-diphosphate:leachianone-G 2''-dimethylallyltransferase (EC 2.5.1.71), encoded by fig|1736300.4.peg.2431.
- DMAPP + Naringenin <=> PPi + H+ + Flavaprenin in the cytosol_0. dimethylallyl-diphosphate:naringenin 8-dimethylallyltransferase (EC 2.5.1.70), encoded by fig|1736300.4.peg.1575.

heterolactic fermentation
- NAD + 6-Phospho-D-gluconate <=> NADH + CO2 + D-Ribulose5-phosphate in the cytosol_0. rxn11040 (EC 1.1.1.343, 1.1.1.44), encoded by fig|1736300.4.peg.2073 or fig|1736300.4.peg.956.

superpathway of phospholipid biosynthesis II (plants)
- CTP + N-Methylethanolamine phosphate <=> PPi + CDP-N-methylethanolamine in the cytosol_0. CTP:N-methylethanolamine-phosphate cytidylyltransferase (EC 2.7.7.57), encoded by fig|1736300.4.peg.4002.

ATP biosynthesis
- ADP [cytosol_0] + Phosphate [cytosol_0] + 4 H+ [extracellular_0] <=> H2O [cytosol_0] + ATP [cytosol_0] + 3 H+ [cytosol_0]. F1 ATPase (EC 3.6.3.14, 7.1.2.2), encoded by unknown genes and fig|1736300.4.peg.2726 and fig|1736300.4.peg.2723 and fig|1736300.4.peg.2722 and fig|1736300.4.peg.2717 and fig|1736300.4.peg.2725 and unknown gene and fig|1736300.4.peg.2724.

adenosylcobalamin biosynthesis II (aerobic)
- S-Adenosyl-L-methionine + UroporphyrinogenIII <=> S-Adenosyl-homocysteine + H+ + Precorrin 1 in the cytosol_0. S-adenosyl-L-methionine:uroporphyrinogen-III C-methyltransferase (EC 2.1.1.107), encoded by fig|1736300.4.peg.2503 or fig|1736300.4.peg.1550.
- S-Adenosyl-L-methionine + Precorrin 1 <=> S-Adenosyl-homocysteine + Precorrin 2 in the cytosol_0. S-adenosyl-L-methionine:precorrin-1 C-methyltransferase (EC 2.1.1.107), encoded by fig|1736300.4.peg.2503 or fig|1736300.4.peg.1550.

D-Alanine metabolism
- L-Alanine <=> D-Alanine in the cytosol_0. alanine racemase (EC 5.1.1.1), encoded by fig|1736300.4.peg.1878.
- ATP + 2 D-Alanine => Ala-Ala + H+ + ADP + Phosphate in the cytosol_0. D-AlanineD-Alanine ligase (ADP-forming) (EC 6.3.2.4), encoded by unknown gene.

Penicillin and cephalosporin biosynthesis
- H2O + Penam <=> H+ + Penicilloic acid in the cytosol_0. Penicillin hydrolase (EC 3.5.2.6), encoded by fig|1736300.4.peg.2795 or fig|1736300.4.peg.3597 or fig|1736300.4.peg.3993.

aerobic respiration I (cytochrome c)
- NADH + H+ + Ubiquinone-8 => NAD + Ubiquinol-8 in the cytosol_0. dihydronicotinamide adenine dinucleotide coenzyme Q reductase (EC 1.6.5.2, 1.6.5.3, 1.6.5.9), encoded by fig|1736300.4.peg.4217 or fig|1736300.4.peg.2089 or fig|1736300.4.peg.1240.
- Succinate + Ubiquinone-8 <=> Fumarate + Ubiquinol-8 in the cytosol_0. fumarate reductase complex ie FRD involved in anaerobic respiration repressed in aerobic respiration (EC 1.3.5.1, 1.3.99.1), encoded by fig|1736300.4.peg.2770 or (fig|1736300.4.peg.2771 and unknown gene and (fig|1736300.4.peg.1093 or fig|1736300.4.peg.865) and unknown genes or (fig|1736300.4.peg.2769 and fig|1736300.4.peg.2770).

Toluene degradation
- NAD + (Hydroxymethylphenyl)succinyl-CoA <=> NADH + H+ + Benzoylsuccinyl-CoA in the cytosol_0. (3S)-3-Hydroxyacyl-CoA:NAD+ oxidoreductase (EC 1.1.1.35), encoded by fig|1736300.4.peg.2352 or fig|1736300.4.peg.3795 or fig|1736300.4.peg.895 or fig|1736300.4.peg.4408 or fig|1736300.4.peg.1473.

Sulfur metabolism
- 3-phosphoadenylylsulfate + trdrd => Adenosine 3-5-bisphosphate + H+ + Sulfite + trdox in the cytosol_0. adenosine 3 5 bisphosphate sulfite oxidized thioredoxin oxidoreductase 3 phosphoadenosine 5 phosphosulfate forming (EC 1.8.4.8), encoded by fig|1736300.4.peg.3230 and fig|1736300.4.peg.3230.
- O2 + FMNH2 + methanesulfonate => H2O + FMN + Formaldehyde + H+ + Sulfite in the cytosol_0. FMNH2-dependent monooxygenase (methanesulfonate) (EC 1.14.14.34), encoded by fig|1736300.4.peg.1360 or fig|1736300.4.peg.2649.

enterobacterial common antigen biosynthesis
- UDP-N-acetylglucosamine + Undecaprenylphosphate <=> UMP + Undecaprenyl diphospho N-acetyl-glucosamine in the cytosol_0. UDP N acetyl D glucosamine undecaprenyl phosphate N acetyl D glucosamine phosphotransferase (EC 2.7.8.33), encoded by fig|1736300.4.peg.2716.

Metabolism of xenobiotics by cytochrome P450
- NADH + H+ + Chloral hydrate <=> H2O + NAD + Trichloroethanol in the cytosol_0. Trichloroethanol:NAD+ oxidoreductase (EC 1.1.1.1), encoded by fig|1736300.4.peg.2467 or fig|1736300.4.peg.3289 or fig|1736300.4.peg.1306 or fig|1736300.4.peg.4416 or fig|1736300.4.peg.1485 or fig|1736300.4.peg.719 or fig|1736300.4.peg.4055 or fig|1736300.4.peg.1176 or fig|1736300.4.peg.776 or fig|1736300.4.peg.19 or fig|1736300.4.peg.3555 or fig|1736300.4.peg.81 or fig|1736300.4.peg.69.

pyruvate fermentation to hexanol (engineered)
- NADH + H+ + (2E)-Hexenoyl-CoA => NAD + Hexanoyl-CoA in the cytosol_0. trans 2 hexenoyl CoA reductase NAD plus (EC 1.3.1.44), encoded by fig|1736300.4.peg.2680.

Zeatin biosynthesis
- ATP + DMAPP <=> PPi + H+ + Isopentenyl-ATP in the cytosol_0. 2-Isopentenyl-diphosphate:ATP delta2-isopentenyltransferase (EC 2.5.1.-, 2.5.1.112), encoded by fig|1736300.4.peg.748 or fig|1736300.4.peg.3978.
- ADP + DMAPP <=> PPi + H+ + Isopentenyl-ADP in the cytosol_0. 2-Isopentenyl-diphosphate:ADP delta2-isopentenyltransferase (EC 2.5.1.-, 2.5.1.112), encoded by fig|1736300.4.peg.3978 or fig|1736300.4.peg.748.

pyruvate to cytochrome bo oxidase electron transfer
- H2O + Pyruvate + Ubiquinone-8 => CO2 + Acetate + Ubiquinol-8 in the cytosol_0. pyruvic cytochrome b1 dehydrogenase (EC 1.2.2.2, 1.2.5.1), encoded by fig|1736300.4.peg.3592.

long-chain fatty acid activation
- ATP + CoA + ocdca => PPi + AMP + H+ + strcoa in the cytosol_0. acyl coenzyme A ligase (EC 6.2.1.3), encoded by fig|1736300.4.peg.437 or fig|1736300.4.peg.539 or fig|1736300.4.peg.4404 or fig|1736300.4.peg.674 or fig|1736300.4.peg.1079 or fig|1736300.4.peg.591 or fig|1736300.4.peg.695 or fig|1736300.4.peg.1067 or fig|1736300.4.peg.687.
- ATP + CoA + Myristic acid => PPi + AMP + H+ + Myristoyl-CoA in the cytosol_0. acyl coenzyme A ligase (EC 6.2.1.3), encoded by fig|1736300.4.peg.591 or fig|1736300.4.peg.695 or fig|1736300.4.peg.1079 or fig|1736300.4.peg.1067 or fig|1736300.4.peg.687 or fig|1736300.4.peg.437 or fig|1736300.4.peg.674 or fig|1736300.4.peg.4404 or fig|1736300.4.peg.539.

L-lysine biosynthesis V
- NADPH + H+ + N2-Acetyl-L-aminoadipyl-delta-phosphate => NADP + Phosphate + N2-Acetyl-L-aminoadipate semialdehyde in the cytosol_0. rxn04658 (EC 1.2.1.-), encoded by fig|1736300.4.peg.3819.

L-valine degradation I
- FADH2 + Methacrylyl-CoA => FAD + H+ + Isobutyryl-CoA in the cytosol_0. isobutyryl CoA dehydrogenase (EC 1.3.8.-), encoded by fig|1736300.4.peg.2698 or (fig|1736300.4.peg.2928 or fig|1736300.4.peg.4236).

Sesquiterpenoid and triterpenoid biosynthesis
- Farnesyldiphosphate <=> PPi + H+ + alpha-Farnesene in the cytosol_0. 2E 6E farnesyl diphosphate lyase 3E 6E alpha farnesene forming (EC 4.2.3.46), encoded by fig|1736300.4.peg.2290.

Atrazine degradation
- H2O + Biuret <=> NH3 + Allophanate in the cytosol_0. biuret amidohydrolase (EC 3.5.1.84), encoded by fig|1736300.4.peg.1390.

superpathway of cytosolic glycolysis (plants), pyruvate dehydrogenase and TCA cycle
- NAD + CoA + 2-Oxoglutarate <=> NADH + CO2 + Succinyl-CoA in the cytosol_0. 2 Oxoglutarate dehydrogenase complex (EC 1.2.1.M9, 1.2.4.2, 1.8.1.4), encoded by fig|1736300.4.peg.1916 or fig|1736300.4.peg.1916.

trehalose biosynthesis I
- UDP-glucose + D-glucose-6-phosphate <=> UDP + Trehalose 6-phosphate in the cytosol_0. UDPglucose:D-glucose-6-phosphate 1-alpha-D-glucosyltransferase (EC 2.4.1.15), encoded by fig|1736300.4.peg.4282.

arsenic detoxification (mammals)
- Arsenite [cytosol_0] <=> Arsenite [extracellular_0]. arsenite transporter via uniport, encoded by fig|1736300.4.peg.3303.

superpathway of histidine, purine, and pyrimidine biosynthesis
- S-Dihydroorotate + Ubiquinone-8 => Orotate + Ubiquinol-8 in the cytosol_0. S dihydroorotate quinone oxidoreductase (EC 1.3.3.1, 1.3.5.2), encoded by fig|1736300.4.peg.2190.

sedoheptulose bisphosphate bypass
- ATP + Sedoheptulose7-phosphate <=> ADP + H+ + Sedoheptulose 1,7-bisphosphate in the cytosol_0. ATP:Sedoheptulose 7-phosphate 1-phosphotransferase (EC 2.7.1.11), encoded by fig|1736300.4.peg.3467.

Polyketide sugar unit biosynthesis
- dTDP-4-amino-4,6-dideoxy-D-glucose <=> NH3 + dTDP-3-oxo-4,6-dideoxy-D-glucose in the cytosol_0. dTDP-4-amino-4,6-dideoxy-D-glucose ammonia-lyase(dTDP-3-oxo-4,6-dideoxy-D-glucose-forming) (EC 4.3.1.-), encoded by fig|1736300.4.peg.859 or fig|1736300.4.peg.787 or fig|1736300.4.peg.3569.

superpathway of purine nucleotides de novo biosynthesis II
- ATP + Formate + GAR => ADP + Phosphate + H+ + N-Formyl-GAR in the cytosol_0. glycinamide ribonucleotide transformylase (EC 2.1.2.-), encoded by fig|1736300.4.peg.1344.

pentose phosphate pathway (oxidative branch) I
- NADP + D-glucose-6-phosphate <=> NADPH + H+ + 6-phospho-D-glucono-1-5-lactone in the cytosol_0. D glucose 6 phosphate NADP plus 1 oxidoreductase (EC 1.1.1.363, 1.1.1.49), encoded by fig|1736300.4.peg.1457 or fig|1736300.4.peg.2246.

beta-alanine biosynthesis II
- ATP + CoA + Propionate <=> PPi + AMP + H+ + Propionyl-CoA in the cytosol_0. Propanoate:CoA ligase (AMP-forming) (EC 6.2.1.1, 6.2.1.17), encoded by fig|1736300.4.peg.481.

D-arabinose degradation II
- D-Ribulose => D-Arabinose in the cytosol_0. D arabinose aldose ketose isomerase (EC 5.3.1.3), encoded by unknown gene.

Lipid A-core biosynthesis (E. coli K-12)
- 3 H+ + kdo2-lipid a + ADP-L-glycero-D-manno-heptose => heptosyl-kdo2-lipidA + ADP in the cytosol_0. heptosyltransferase I (LPS core synthesis) (EC 2.4.-.-), encoded by unknown gene.
- ADP-L-glycero-D-manno-heptose + heptosyl-kdo2-lipidA => heptosyl-heptosyl-kdo2-lipidA + ADP in the cytosol_0. heptosyltransferase II (LPS core synthesis) (EC 2.-.-.-), encoded by unknown gene.